Organism: Coffea canephora
Source: MapMan bin assignment (PLAZA 5.0)

Genes assigned to this bin (1):
- Cc07_g03930

MapMan bin: Cell cycle organisation > mitosis and meiosis > sister chromatid separation > cohesin loading > SCC2-SCC4 adherin complex > adherin (SCC2)
Identifier: 13.3.4.2.1.1
Parent bin: Cell cycle organisation > mitosis and meiosis > sister chromatid separation > cohesin loading > SCC2-SCC4 adherin complex
